Lysine biosynthesis in Thiomicrorhabdus chilensis DSM 12352
Subsystem of EMBL GEMs Thiomicrorhabdus chilensis DSM 12352, a genome-scale metabolic model of Thiomicrorhabdus chilensis DSM 12352. It holds 3 reactions and 2 genes.
The model file names no subsystems; reactions are grouped by the subsystem or pathway that their identifiers have in BiGG, VMH, KEGG or MetaCyc, so a group may be only a fragment of its pathway.

1. L-2,3,4,5-tetrahydrodipicolinate N2-acetyltransferase (THPAT), EC 2.3.1.89
   Acetyl-CoA + H2O + 2,3,4,5-Tetrahydrodipicolinate => CoA + N-Acetyl-L-2-amino-6-oxopimelate  (cytosol)
   Genes: WP_028486239.1

2. E N-acetyl-L,L-diaminopimelate aminotransferase (ADAPAT), EC 2.6.1.-
   L-Glutamate + N-Acetyl-L-2-amino-6-oxopimelate <=> 2-Oxoglutarate + N6-Acetyl-LL-2,6-diaminoheptanedioate  (cytosol)
   Genes: WP_028487133.1

3. N-acetyl-L,L-diaminopimelate deacetylase (DAPDA), EC 3.5.1.47
   H2O + N6-Acetyl-LL-2,6-diaminoheptanedioate <=> LL-2,6-Diaminoheptanedioate + Acetate  (cytosol)